EMBL GEMs Geosporobacter ferrireducens IRF9: Threonine and Lysine Metabolism
Organism: Geosporobacter ferrireducens IRF9
14 reactions and 29 genes.
The model file names no subsystems; reactions are grouped by the subsystem or pathway that their identifiers have in BiGG, VMH, KEGG or MetaCyc, so a group may be only a fragment of its pathway.

1. Aspartate kinase, EC 2.7.2.4
   L-Aspartate + ATP <=> 4-Phospho-L-aspartate + ADP  (cytosol)
   Genes: WP_069973777.1 or WP_069977814.1 or WP_069978467.1 or WP_069980952.1

2. Aspartate-semialdehyde dehydrogenase, EC 1.2.1.11
   L-Aspartate 4-semialdehyde + NADP+ + Phosphate <=> 4-Phospho-L-aspartate + H+ + NADPH  (cytosol)
   Genes: WP_069974394.1 or WP_069980953.1

3. L-allo-threonine dehydrogenase, EC 1.1.1.381
   L-Allo-threonine + NADP+ <=> L-2-Amino-3-oxobutanoate + H+ + NADPH  (cytosol)
   Genes: WP_069980632.1 or WP_083273741.1

4. Homoserine dehydrogenase (NADPH), EC 1.1.1.3
   L-Homoserine + NADP+ <=> L-Aspartate 4-semialdehyde + H+ + NADPH  (cytosol)
   Genes: WP_069980450.1 or WP_083273328.1

5. Dihydrodipicolinate synthase
   L-Aspartate 4-semialdehyde + Pyruvate => 2,3-Dihydrodipicolinate + H+ + 2 H2O  (cytosol)
   Genes: WP_069974395.1 or WP_069974845.1 or WP_069980392.1 or WP_069980958.1

6. Dihydrodipicolinate reductase (NADPH), EC 1.3.1.26
   2,3-Dihydrodipicolinate + H+ + NADPH => NADP+ + 2,3,4,5-Tetrahydrodipicolinate  (cytosol)
   Genes: WP_069974396.1

7. Tetrahydrodipicolinate succinylase, EC 2.3.1.117
   H2O + Succinyl-CoA + 2,3,4,5-Tetrahydrodipicolinate => CoA + N-Succinyl-2-L-amino-6-oxoheptanedioate  (cytosol)
   Genes: WP_069974397.1

8. Succinyldiaminopimelate transaminase, EC 2.6.1.17
   2-Oxoglutarate + N-Succinyl-LL-2,6-diaminoheptanedioate <=> L-Glutamate + N-Succinyl-2-L-amino-6-oxoheptanedioate  (cytosol)
   Genes: WP_069975520.1 or WP_069978573.1

9. Homoserine kinase, EC 2.7.1.39
   ATP + L-Homoserine => ADP + H+ + O-Phospho-L-homoserine  (cytosol)
   Genes: WP_069978613.1

10. Threonine synthase, EC 4.2.3.1
   H2O + O-Phospho-L-homoserine => Phosphate + L-Threonine  (cytosol)
   Genes: WP_069975075.1 or WP_069977835.1 or WP_069978612.1

11. Succinyl-diaminopimelate desuccinylase, EC 3.5.1.18
   H2O + N-Succinyl-LL-2,6-diaminoheptanedioate => LL-2,6-Diaminoheptanedioate + Succinate  (cytosol)
   Genes: WP_069974275.1 or WP_069974382.1

12. Diaminopimelate epimerase, EC 5.1.1.7
   LL-2,6-Diaminoheptanedioate <=> Meso-2,6-Diaminoheptanedioate  (cytosol)
   Genes: WP_069973977.1 or WP_069976067.1

13. Diaminopimelate decarboxylase, EC 4.1.1.20
   Meso-2,6-Diaminoheptanedioate + H+ => CO2 + L-Lysine  (cytosol)
   Genes: WP_069974622.1 or WP_069975196.1

14. Lysine decarboxylase, EC 4.1.1.18
   H+ + L-Lysine => 1,5-Diaminopentane + CO2  (cytosol)
   Genes: WP_069976799.1

Genes: WP_069974394.1, WP_069980953.1, WP_069973777.1, WP_069977814.1, WP_069978467.1, WP_069980952.1, WP_069980632.1, WP_083273741.1, WP_069974622.1, WP_069975196.1, WP_069973977.1, WP_069976067.1, WP_069974396.1, WP_069974395.1, WP_069974845.1, WP_069980392.1, WP_069980958.1, WP_069980450.1, WP_083273328.1, WP_069978613.1, WP_069976799.1, WP_069974275.1, WP_069974382.1, WP_069975520.1, WP_069978573.1, WP_069974397.1, WP_069975075.1, WP_069977835.1, WP_069978612.1